FEZ1: predicted functional interactions
Reactome functional interaction network. Organism: Homo sapiens.

- FEZ1 has a predicted functional interaction (classifier score) with WWC1 (0.88).